One subsystem of Psychrobacter_glaciei_A27_bc71_testmultiplegenomes (TheMEMOLab/SalmonMicrobialGenomeAtlas_SMGA), a genome-scale metabolic model of Psychrobacter glaciei: 18 reactions and 13 genes.
The model file names no subsystems; reactions are grouped by the subsystem or pathway that their identifiers have in BiGG, VMH, KEGG or MetaCyc, so a group may be only a fragment of its pathway.

reaction | equation | compartment | EC | gene rule | PMID
phosphoenolpyruvate D arabinose 5 phosphate C 1 carboxyvinyltransferase phosphate hydrolysing 2 carboxy 2 oxoethyl forming | H2O + Phosphoenolpyruvate + D-Arabinose 5-phosphate → Phosphate + 3-Deoxy-D-manno-octulosonate 8-phosphate | cytosol | 2.5.1.55, 4.1.2.16 | Psychrobacter_glaciei_A27_bc71__testmultiplegenomes.RAST.CDS.2463 | -
3 Deoxy D manno octulosonate 8 phosphate 8 phosphohydrolase | H2O + 3-Deoxy-D-manno-octulosonate 8-phosphate → Phosphate + 3-Deoxy-D-manno-2-octulosonate | cytosol | 3.1.3.45 | Psychrobacter_glaciei_A27_bc71__testmultiplegenomes.RAST.CDS.2059 | -
CTP 3 deoxy D manno octulosonate cytidylyltransferase | CTP + 3-Deoxy-D-manno-2-octulosonate → H+ + Diphosphate + CMP-3-deoxy-D-manno-octulosonate | cytosol | 2.7.7.38 | Psychrobacter_glaciei_A27_bc71__testmultiplegenomes.RAST.CDS.2008 | -
CMP 3 deoxy D manno oct 2 ulosonate lipid IVA 3 deoxy D manno oct 2 ulosonate transferase | CMP-3-deoxy-D-manno-octulosonate + 2,3,2'3'-Tetrakis(beta-hydroxymyristoyl)-D-glucosaminyl-1,6-beta-D-glucosamine 1,4'-bisphosphate ⇌ H+ + CMP + KDO-lipid IV(A) | cytosol | 2.4.99.12 | Psychrobacter_glaciei_A27_bc71__testmultiplegenomes.RAST.CDS.2404 | -
CMP 3 deoxy D manno oct 2 ulosonate KDO lipid IVA 3 deoxy D manno oct 2 ulosonate transferase | CMP-3-deoxy-D-manno-octulosonate + KDO-lipid IV(A) ⇌ H+ + CMP + KDO(2)-lipid IV(A) | cytosol | 2.4.99.13 | Psychrobacter_glaciei_A27_bc71__testmultiplegenomes.RAST.CDS.2404 | -
R05146 | KDO(2)-lipid IV(A) + Dodecanoyl-ACP (n-C12:0ACP) → ACP + KDO(2)-lipid IV(A) with laurate | cytosol | 2.3.1.-, 2.3.1.241 | Psychrobacter_glaciei_A27_bc71__testmultiplegenomes.RAST.CDS.1539 or Psychrobacter_glaciei_A27_bc71__testmultiplegenomes.RAST.CDS.1087 | -
R05075 | Myristoyl-ACP (n-C14:0ACP) + KDO(2)-lipid IV(A) with laurate → ACP + KDO(2)-lipid (A) | cytosol | 2.3.1.- | unknown gene | -
D glycero beta D manno heptose 7 phosphate aldose ketose isomerase | Sedoheptulose 7-phosphate → D-Glycero-D-manno-heptose 7-phosphate | cytosol | 5.3.1.28 | unknown gene | -
ATP D glycero beta D manno heptose 7 phosphate 1 phosphotransferase | ATP + D-Glycero-D-manno-heptose 7-phosphate → H+ + ADP + D-Glycero-D-manno-heptose 1,7-bisphosphate | cytosol | 2.7.1.167 | unknown gene | -
D glycero beta D manno heptose 1 7 bisphosphate 7 phosphohydrolase | H2O + D-Glycero-D-manno-heptose 1,7-bisphosphate → Phosphate + D-Glycero-D-manno-heptose 1-phosphate | cytosol | 3.1.3.82 | unknown gene | -
ATP D glycero beta D manno heptose 1 phosphate adenylyltransferase | ATP + D-Glycero-D-manno-heptose 1-phosphate → Diphosphate + ADP-D-glycero-D-manno-heptose | cytosol | 2.7.7.70 | unknown gene | -
ADP D glycero D manno heptose 6 epimerase | ADP-D-glycero-D-manno-heptose → ADP-L-glycero-D-manno-heptose | cytosol | 5.1.3.20 | unknown gene | -
3 Hydroxytetradecanoly acyl carrier protein UDP N acetyl glucosamine 3 O 3 hydroxytetradecanoyltransferase | H+ + UDP-N-acetyl-D-glucosamine + (R)-3-Hydroxytetradecanoyl-[acyl-carrier protein] → UDP-3-O-(3-hydroxytetradecanoyl)-N-acetylglucosamine + ACP | cytosol | 2.3.1.129 | Psychrobacter_glaciei_A27_bc71__testmultiplegenomes.RAST.CDS.2375 or Psychrobacter_glaciei_A27_bc71__testmultiplegenomes.RAST.CDS.885 | -
UDP 3 O 3R 3 hydroxymyristoyl N acetylglucosamine amidohydrolase | H2O + UDP-3-O-(3-hydroxytetradecanoyl)-N-acetylglucosamine ⇌ Acetate + UDP-3-O-(3-hydroxytetradecanoyl)-D-glucosamine | cytosol | 3.5.1.108 | Psychrobacter_glaciei_A27_bc71__testmultiplegenomes.RAST.CDS.2649 | -
3R 3 hydroxymyristoyl acyl carrier protein UDP 3 O 3R 3 hydroxymyristoyl alpha D glucosamine N acetyltransferase | UDP-3-O-(3-hydroxytetradecanoyl)-D-glucosamine + (R)-3-Hydroxytetradecanoyl-[acyl-carrier protein] → UDP-2,3-bis(3-hydroxytetradecanoyl)glucosamine + ACP | cytosol | 2.3.1.191 | Psychrobacter_glaciei_A27_bc71__testmultiplegenomes.RAST.CDS.2377 | -
UDP 2 3 bis3R 3 hydroxymyristoyl alpha D glucosamine 2 3 bis3R 3 hydroxymyristoyl beta D glucosaminyl 1 phosphate phosphohydrolase | H2O + UDP-2,3-bis(3-hydroxytetradecanoyl)glucosamine → 2 H+ + UMP + 2,3-Bis(3-hydroxytetradecanoyl)-beta-D-glucosaminyl 1-phosphate | cytosol | 3.6.1.54 | Psychrobacter_glaciei_A27_bc71__testmultiplegenomes.RAST.CDS.1105 | -
UDP 2 3 bis3 hydroxytetradecanoylglucosamine 2 3 bis 3 hydroxytetradecanoyl alpha D glucosaminyl 1 phosphate 2 3 bis3 hydroxytetradecanoyl glucosaminyltransferase | UDP-2,3-bis(3-hydroxytetradecanoyl)glucosamine + 2,3-Bis(3-hydroxytetradecanoyl)-beta-D-glucosaminyl 1-phosphate ⇌ UDP + Lipid A Disaccharide | cytosol | 2.4.1.182 | Psychrobacter_glaciei_A27_bc71__testmultiplegenomes.RAST.CDS.1460 | -
ATP 2 3 2 3 tetrakis3 hydroxytetradecanoyl D glucosaminyl beta D 1 6 glucosaminyl alpha phosphate 4 O phosphotransferase | ATP + Lipid A Disaccharide → H+ + ADP + 2,3,2'3'-Tetrakis(beta-hydroxymyristoyl)-D-glucosaminyl-1,6-beta-D-glucosamine 1,4'-bisphosphate | cytosol | 2.7.1.130 | Psychrobacter_glaciei_A27_bc71__testmultiplegenomes.RAST.CDS.2009 | -

Genes: Psychrobacter_glaciei_A27_bc71__testmultiplegenomes.RAST.CDS.2463, Psychrobacter_glaciei_A27_bc71__testmultiplegenomes.RAST.CDS.2059, Psychrobacter_glaciei_A27_bc71__testmultiplegenomes.RAST.CDS.2008, Psychrobacter_glaciei_A27_bc71__testmultiplegenomes.RAST.CDS.1105, Psychrobacter_glaciei_A27_bc71__testmultiplegenomes.RAST.CDS.2649, Psychrobacter_glaciei_A27_bc71__testmultiplegenomes.RAST.CDS.1460, Psychrobacter_glaciei_A27_bc71__testmultiplegenomes.RAST.CDS.2009, Psychrobacter_glaciei_A27_bc71__testmultiplegenomes.RAST.CDS.2404, Psychrobacter_glaciei_A27_bc71__testmultiplegenomes.RAST.CDS.2377, Psychrobacter_glaciei_A27_bc71__testmultiplegenomes.RAST.CDS.2375, Psychrobacter_glaciei_A27_bc71__testmultiplegenomes.RAST.CDS.885, Psychrobacter_glaciei_A27_bc71__testmultiplegenomes.RAST.CDS.1539, Psychrobacter_glaciei_A27_bc71__testmultiplegenomes.RAST.CDS.1087

Subsystem: Lipopolysaccharide biosynthesis